Organism: Leptospira weilii serovar Ranarum str. ICFT. Proteins placed by automatic annotation (unreviewed entries).

Sub-pathway: (S)-tetrahydrodipicolinate from L-aspartate
Step 1 of 4: aspartate kinase (EC 2.7.2.4). Genes: LEP1GSC060_2424 (N1WTT5)
  L-aspartate + ATP = 4-phospho-L-aspartate + ADP [RHEA:23776]
Step 2 of 4: aspartate-semialdehyde dehydrogenase (EC 1.2.1.11). Genes: asd (LEP1GSC060_3858, N1WN95)
  L-aspartate 4-semialdehyde + phosphate + NADP(+) = 4-phospho-L-aspartate + NADPH + H(+) [RHEA:24284]
Step 3 of 4: 4-hydroxy-tetrahydrodipicolinate synthase (EC 4.3.3.7). Genes: dapA (LEP1GSC060_0383, N1WHG4)
  L-aspartate 4-semialdehyde + pyruvate = (2S,4S)-4-hydroxy-2,3,4,5-tetrahydrodipicolinate + H2O + H(+) [RHEA:34171]
Step 4 of 4: 4-hydroxy-tetrahydrodipicolinate reductase (EC 1.17.1.8). Genes: dapB (LEP1GSC060_0382, N1W8P0)
  (S)-2,3,4,5-tetrahydrodipicolinate + NAD(+) + H2O = (2S,4S)-4-hydroxy-2,3,4,5-tetrahydrodipicolinate + NADH + H(+) [RHEA:35323]
  (S)-2,3,4,5-tetrahydrodipicolinate + NADP(+) + H2O = (2S,4S)-4-hydroxy-2,3,4,5-tetrahydrodipicolinate + NADPH + H(+) [RHEA:35331]

Sub-pathway: LL-2,6-diaminopimelate from (S)-tetrahydrodipicolinate (aminotransferase route)
Step 1 of 1: LL-diaminopimelate aminotransferase (EC 2.6.1.83). Genes: dapL (LEP1GSC060_0497, N1WJM1)
  (2S,6S)-2,6-diaminopimelate + 2-oxoglutarate = (S)-2,3,4,5-tetrahydrodipicolinate + L-glutamate + H2O + H(+) [RHEA:23988]

Sub-pathway: DL-2,6-diaminopimelate from LL-2,6-diaminopimelate
Step 1 of 1: diaminopimelate epimerase (EC 5.1.1.7). Genes: dapF (LEP1GSC060_2898, N1WJJ8)
  (2S,6S)-2,6-diaminopimelate = meso-2,6-diaminopimelate [RHEA:15393]

Pathway: L-lysine biosynthesis via DAP pathway (amino-acid biosynthesis) in Leptospira weilii serovar Ranarum str. ICFT.
